# MEIKIN
Organism: Homo sapiens
Evidence: text mining, prediction, high-throughput screens or automatic expansion of pathway diagrams; not curated as such by hand
Identifier: A0A087WXM9
Protein name: Meiosis-specific kinetochore protein

Text-mined or predicted regulation:
- Transcription factors without a cited paper, each regulates transcription of MEIKIN: BRF2 [ReMap, DoRothEA confidence D]

Intercellular roles and location: intracellular